Adenosylcobalamin biosynthesis in Streptomyces fodineus

Class: Cofactor biosynthesis. Proteins placed by automatic annotation (unreviewed entries).

Sub-pathway: cob(II)yrinate a,c-diamide from precorrin-2 (aerobic route)
Step 9 of 10: hydrogenobyrinic acid a,c-diamide synthase (glutamine-hydrolyzing) (EC 6.3.5.9). Genes: cobB (BFF78_32065, A0A1D7YHJ6)
  hydrogenobyrinate + 2 L-glutamine + 2 ATP + 2 H2O = hydrogenobyrinate a,c-diamide + 2 L-glutamate + 2 ADP + 2 phosphate + 2 H(+) [RHEA:12544]

Sub-pathway: adenosylcobalamin from cob(II)yrinate a,c-diamide
Step 2 of 7: corrinoid adenosyltransferase (EC 2.5.1.17). Genes: BFF78_14215 (A0A1D7Y8V1)
  2 cob(II)yrinate a,c diamide + reduced [electron-transfer flavoprotein] + 2 ATP = 2 adenosylcob(III)yrinate a,c-diamide + 2 triphosphate + oxidized [electron-transfer flavoprotein] + 3 H(+) [RHEA:11528]
  2 cob(II)alamin + reduced [electron-transfer flavoprotein] + 2 ATP = 2 adenosylcob(III)alamin + 2 triphosphate + oxidized [electron-transfer flavoprotein] + 3 H(+) [RHEA:28671]
Step 5 of 7: adenosylcobinamide-phosphate guanylyltransferase (EC 2.7.7.62); adenosylcobinamide kinase (EC 2.7.1.156). Genes: BFF78_30330 (A0A1D7YGM0)
  adenosylcob(III)inamide phosphate + GTP + H(+) = adenosylcob(III)inamide-GDP + diphosphate [RHEA:22712]
  adenosylcob(III)inamide + GTP = adenosylcob(III)inamide phosphate + GDP + H(+) [RHEA:15765]
  adenosylcob(III)inamide + ATP = adenosylcob(III)inamide phosphate + ADP + H(+) [RHEA:15769]
Step 7 of 7: adenosylcobinamide-GDP ribazoletransferase (EC 2.7.8.26). Genes: cobS (BFF78_30300, A0A1D7YGW7)
  alpha-ribazole + adenosylcob(III)inamide-GDP = adenosylcob(III)alamin + GMP + H(+) [RHEA:16049]
  alpha-ribazole 5'-phosphate + adenosylcob(III)inamide-GDP = adenosylcob(III)alamin 5'-phosphate + GMP + H(+) [RHEA:23560]

Not placed at a step:
Other members. Genes: BFF78_06085 (A0A1D7Y547), BFF78_32040 (A0A1D7YHJ7), BFF78_32045 (A0A1D7YHQ0), cobQ (BFF78_32085, A0A1D7YHR0), cobD (BFF78_32090, A0A1D7YHT1), BFF78_33790 (A0A1D7YIF7), BFF78_32035 (A0A1D7YPD0), BFF78_32060 (A0A1D7YPJ8)
